# Carotenoid biosynthesis - Prunus mume (Japanese apricot)
KEGG pathway pmum00906
Organism: Prunus mume (Japanese apricot) (Eukaryotes > Plants > Eudicots > Rose family)
The steps and any description are KEGG's general ones. This genome's genes are matched to them by orthology.
Class: Metabolism > Metabolism of terpenoids and polyketides

Lycopene biosynthesis, geranylgeranyl-PP => lycopene (module M00097, complete in this genome)
1. Geranylgeranyl diphosphate => Prephytoene diphosphate. 2 Geranylgeranyl diphosphate <=> Diphosphate + Prephytoene diphosphate (R02065, EC 2.5.1.32). Catalysed by 15-cis-phytoene synthase: PSY (103327356), 103328937, 103337093.
2. Prephytoene diphosphate => 15-cis-Phytoene. Prephytoene diphosphate <=> Diphosphate + 15-cis-Phytoene (R04218, EC 2.5.1.32). Catalysed by 15-cis-phytoene synthase: PSY, 103328937, 103337093.
3. 15-cis-Phytoene => 15,9'-dicis-Phytofluene. 15-cis-Phytoene + Plastoquinone <=> 15,9'-dicis-Phytofluene + Plastoquinol (R09653, EC 1.3.5.5). Catalysed by 15-cis-phytoene desaturase: PDS3 (103322563).
4. 15,9'-dicis-Phytofluene => 9,15,9'-tricis-zeta-Carotene. 15,9'-dicis-Phytofluene + Plastoquinone <=> 9,15,9'-tricis-zeta-Carotene + Plastoquinol (R09654, EC 1.3.5.5). Catalysed by 15-cis-phytoene desaturase: PDS3.
5. 9,15,9'-tricis-zeta-Carotene <=> 9,9'-dicis-zeta-Carotene (R09655, EC 5.2.1.12). Catalysed by zeta-carotene isomerase: Z-ISO (103342570).
6. 9,9'-dicis-zeta-Carotene => 7,9,9'-tricis-Neurosporene. 9,9'-dicis-zeta-Carotene + Quinone <=> 7,9,9'-tricis-Neurosporene + Hydroquinone (R09656, EC 1.3.5.6). Catalysed by zeta-carotene desaturase: ZDS (103318575).
7. 7,9,9'-tricis-Neurosporene => 7,9,7',9'-tetracis-Lycopene. 7,9,9'-tricis-Neurosporene + Quinone <=> 7,9,7',9'-tetracis-Lycopene + Hydroquinone (R09658, EC 1.3.5.6). Catalysed by zeta-carotene desaturase: ZDS.
8. 7,9,7',9'-tetracis-Lycopene <=> Lycopene (R07512, EC 5.2.1.13). Catalysed by prolycopene isomerase: 103339574.
9. From the product of step 2: 15-cis-Phytoene => all-trans-Phytofluene. Reaction R09692. No gene is listed for this step.
10. all-trans-Phytofluene => all-trans-zeta-Carotene. all-trans-Phytofluene + Acceptor <=> all-trans-zeta-Carotene + Reduced acceptor (R04787, EC 1.3.5.5). Catalysed by 15-cis-phytoene desaturase: PDS3.
11. all-trans-zeta-Carotene => all-trans-Neurosporene. all-trans-zeta-Carotene + Reduced acceptor + Oxygen <=> all-trans-Neurosporene + 2 H2O + Acceptor (R04798, EC 1.3.5.6). Catalysed by zeta-carotene desaturase: ZDS.
12. all-trans-Neurosporene => Lycopene. all-trans-Neurosporene + Reduced acceptor + Oxygen <=> Lycopene + Acceptor + 2 H2O (R04800, EC 1.3.5.6). Catalysed by zeta-carotene desaturase: ZDS.

Abscisic acid biosynthesis, plants, 9'-cis-neoxanthin/9-cis-violaxanthin => abscisic acid (module M00372, complete in this genome)
1. 9'-cis-Neoxanthin => Xanthoxin. 9'-cis-Neoxanthin + Oxygen <=> Xanthoxin + C25-Allenic-apo-aldehyde (R06952, EC 1.13.11.51). Catalysed by 9-cis-epoxycarotenoid dioxygenase: NCED4 (103321735), NCED6 (103323745), NCED5 (103325135), 103325828.
2. New starting compound: 9-cis-Violaxanthin => Xanthoxin. 9-cis-Violaxanthin + Oxygen <=> Xanthoxin + C25-Epoxy-apo-aldehyde (R06953, EC 1.13.11.51). Catalysed by 9-cis-epoxycarotenoid dioxygenase: NCED4, NCED6, NCED5, 103325828.
3. Xanthoxin => Abscisic aldehyde. Xanthoxin + NAD+ <=> Abscisic aldehyde + NADH + H+ (R06954, EC 1.1.1.288). Catalysed by xanthoxin dehydrogenase: ABA2 (103343399).
4. Abscisic aldehyde => Abscisate. Abscisic aldehyde + H2O + Oxygen <=> Abscisate + Hydrogen peroxide (R06957, EC 1.2.3.14). Catalysed by abscisic-aldehyde oxidase: 103330122.

Lutein biosynthesis, plants, lycopene => lutein (module M01040, complete in this genome)
1. Lycopene <=> delta-Carotene (R06963, EC 5.5.1.18). Catalysed by lycopene epsilon-cyclase: LUT2 (103340735), 107880066.
2. delta-Carotene <=> alpha-Carotene (R06962, EC 5.5.1.19). Catalysed by lycopene beta-cyclase: LYC (103339232).
3. alpha-Carotene => Zeinoxanthin. alpha-Carotene + 2 Reduced ferredoxin + H+ + Oxygen <=> Zeinoxanthin + 2 Oxidized ferredoxin + H2O (R07530, EC 1.14.15.24, 1.14.-.-). Catalysed by beta-carotene 3-hydroxylase: 103328353, 103333723, 103337559; beta-ring hydroxylase: 103318756, 103318757.
4. Zeinoxanthin => Lutein. Zeinoxanthin + [Reduced NADPH---hemoprotein reductase] + Oxygen <=> Lutein + [Oxidized NADPH---hemoprotein reductase] + H2O (R07531, EC 1.14.14.158). Catalysed by carotenoid epsilon hydroxylase: LUT1 (103339783).

Xanthophyll cycle (module M01046, complete in this genome)
1. Violaxanthin => Antheraxanthin. Violaxanthin + Ascorbate <=> Antheraxanthin + Dehydroascorbate + H2O (R07178, EC 1.23.5.1). Catalysed by violaxanthin de-epoxidase: NPQ1 (103318745).
2. Antheraxanthin => Zeaxanthin. Antheraxanthin + Ascorbate <=> Zeaxanthin + Dehydroascorbate + H2O (R07179, EC 1.23.5.1). Catalysed by violaxanthin de-epoxidase: NPQ1.
3. Zeaxanthin => Antheraxanthin. Zeaxanthin + 2 Reduced ferredoxin + 2 H+ + Oxygen <=> Antheraxanthin + 2 Oxidized ferredoxin + H2O (R06946, EC 1.14.15.21). Catalysed by zeaxanthin epoxidase: 103330551, ABA1 (103339888), 107881084.
4. Antheraxanthin => Violaxanthin. Antheraxanthin + 2 Reduced ferredoxin + 2 H+ + Oxygen <=> Violaxanthin + 2 Oxidized ferredoxin + H2O (R06947, EC 1.14.15.21). Catalysed by zeaxanthin epoxidase: 103330551, ABA1, 107881084.

Zeaxanthin biosynthesis, lycopene => beta-carotene => zeaxanthin (module M01045, complete in this genome)
1. Lycopene <=> gamma-Carotene (R05341, EC 5.5.1.19). Catalysed by lycopene beta-cyclase: LYC.
2. gamma-Carotene <=> beta-Carotene (R03824, EC 5.5.1.19). Catalysed by lycopene beta-cyclase: LYC.
3. beta-Carotene => beta-Cryptoxanthin. beta-Carotene + 2 Reduced ferredoxin + H+ + Oxygen <=> beta-Cryptoxanthin + 2 Oxidized ferredoxin + H2O (R07558, EC 1.14.15.24, 1.14.-.-). Catalysed by beta-carotene 3-hydroxylase: 103328353, 103333723, 103337559; beta-ring hydroxylase: 103318756, 103318757.
4. beta-Cryptoxanthin => Zeaxanthin. beta-Cryptoxanthin + 2 Reduced ferredoxin + H+ + Oxygen <=> Zeaxanthin + 2 Oxidized ferredoxin + H2O (R07559, EC 1.14.15.24, 1.14.-.-). Catalysed by beta-carotene 3-hydroxylase: 103328353, 103333723, 103337559; beta-ring hydroxylase: 103318756, 103318757.

Further reactions
* Canthaxanthin => Phoenicoxanthin. Canthaxanthin + 2 Reduced ferredoxin + H+ + Oxygen <=> Phoenicoxanthin + 2 Oxidized ferredoxin + H2O (R07568, EC 1.14.15.24). Catalysed by beta-carotene 3-hydroxylase: 103328353, 103333723, 103337559.
* Phoenicoxanthin => Astaxanthin. Phoenicoxanthin + 2 Reduced ferredoxin + H+ + Oxygen <=> Astaxanthin + 2 Oxidized ferredoxin + H2O (R07572, EC 1.14.15.24). Catalysed by beta-carotene 3-hydroxylase: 103328353, 103333723, 103337559.
* Prephytoene diphosphate => 15-cis-Phytoene. Prephytoene diphosphate <=> all-trans-Phytoene + Diphosphate (R07270, EC 2.5.1.32). Catalysed by 15-cis-phytoene synthase: PSY, 103328937, 103337093.
* 15-cis-Phytoene => all-trans-Phytofluene. all-trans-Phytoene + Acceptor <=> all-trans-Phytofluene + Reduced acceptor (R04786, EC 1.3.5.5). Catalysed by 15-cis-phytoene desaturase: PDS3.
* all-trans-Neurosporene <=> beta-Zeacarotene (R04801, EC 5.5.1.19). Catalysed by lycopene beta-cyclase: LYC.
* beta-Zeacarotene <=> 7,8-Dihydro-beta-carotene (R07856, EC 5.5.1.19). Catalysed by lycopene beta-cyclase: LYC.
* Abscisate => 8'-Hydroxyabscisate. Abscisate + [Reduced NADPH---hemoprotein reductase] + Oxygen <=> 8'-Hydroxyabscisate + [Oxidized NADPH---hemoprotein reductase] + H2O (R07202, EC 1.14.14.137). Catalysed by (+)-abscisic acid 8'-hydroxylase: 103320438, 103322169, CYP707A4 (103335270), 103343203, 107881722.
* Abscisate => Abscisic acid glucose ester. Abscisate + UDP-glucose <=> Abscisic acid glucose ester + UDP (R07575, EC 2.4.1.263). Catalysed by abscisate beta-glucosyltransferase: 103335254, 103335264.
* delta-Carotene <=> epsilon-Carotene (R07840, EC 5.5.1.18). Catalysed by lycopene epsilon-cyclase: LUT2, 107880066.
* alpha-Carotene => alpha-Cryptoxanthin. alpha-Carotene + [Reduced NADPH---hemoprotein reductase] + Oxygen <=> alpha-Cryptoxanthin + [Oxidized NADPH---hemoprotein reductase] + H2O (R07850, EC 1.14.14.158). Catalysed by carotenoid epsilon hydroxylase: LUT1.
* alpha-Cryptoxanthin => Lutein. alpha-Cryptoxanthin + 2 Reduced ferredoxin + H+ + Oxygen <=> Lutein + 2 Oxidized ferredoxin + H2O (R07851, EC 1.14.15.24). Catalysed by beta-carotene 3-hydroxylase: 103328353, 103333723, 103337559.
* beta-Carotene <=> 9-cis-beta-Carotene (R10282, EC 5.2.1.14). Catalysed by beta-carotene isomerase: D27 (103334180).
* 9-cis-beta-Carotene => 9-cis-10'-Apo-beta-carotenal. 9-cis-beta-Carotene + Oxygen <=> 9-cis-10'-Apo-beta-carotenal + beta-Ionone (R10557, EC 1.13.11.68). Catalysed by 9-cis-beta-carotene 9',10'-cleaving dioxygenase: CCD7 (103331746).
* 9-cis-10'-Apo-beta-carotenal => Carlactone. 9-cis-10'-Apo-beta-carotenal + 2 Oxygen <=> Carlactone + (2E,4E,6E)-7-Hydroxy-4-methylhepta-2,4,6-trienal (R10558, EC 1.13.11.69). Catalysed by carlactone synthase / all-trans-10'-apo-beta-carotenal 13,14-cleaving dioxygenase: CCD8 (103320239).
* Echinenone => 3'-Hydroxyechinenone. Echinenone + 2 Reduced ferredoxin + H+ + Oxygen <=> 3'-Hydroxyechinenone + 2 Oxidized ferredoxin + H2O (R07561, EC 1.14.15.24). Catalysed by beta-carotene 3-hydroxylase: 103328353, 103333723, 103337559.
* 3'-Hydroxyechinenone => Adonixanthin. 3'-Hydroxyechinenone + 2 Reduced ferredoxin + H+ + Oxygen <=> Adonixanthin + 2 Oxidized ferredoxin + H2O (R07569, EC 1.14.15.24). Catalysed by beta-carotene 3-hydroxylase: 103328353, 103333723, 103337559.
* Echinenone => 3-Hydroxyechinenone. Echinenone + 2 Reduced ferredoxin + H+ + Oxygen <=> 3-Hydroxyechinenone + 2 Oxidized ferredoxin + H2O (R07562, EC 1.14.15.24). Catalysed by beta-carotene 3-hydroxylase: 103328353, 103333723, 103337559.
* 3-Hydroxyechinenone => Adonixanthin. 3-Hydroxyechinenone + 2 Reduced ferredoxin + H+ + Oxygen <=> Adonixanthin + 2 Oxidized ferredoxin + H2O (R07570, EC 1.14.15.24). Catalysed by beta-carotene 3-hydroxylase: 103328353, 103333723, 103337559.
* Violaxanthin <=> Capsorubin (R07320, EC 5.3.99.8). Catalysed by capsanthin/capsorubin synthase: 103328471, 103328479.
* Antheraxanthin <=> Capsanthin (R07321, EC 5.3.99.8). Catalysed by capsanthin/capsorubin synthase: 103328471, 103328479.

Modules complete in this genome
* Abscisic acid biosynthesis, plants, 9'-cis-neoxanthin/9-cis-violaxanthin => abscisic acid (M00372)
* Lycopene biosynthesis, geranylgeranyl-PP => lycopene (M00097)
* Lutein biosynthesis, plants, lycopene => lutein (M01040)
* Xanthophyll cycle (M01046)
* Zeaxanthin biosynthesis, lycopene => beta-carotene => zeaxanthin (M01045)
